One subsystem of AGORA2 Dolosigranulum pigrum ATCC 51524, a genome-scale metabolic model of Dolosigranulum pigrum ATCC 51524, version 2.01: 106 reactions and 12 genes.

reaction | equation | compartment | EC | gene rule | PMID
14-methyl-hexa-decanoyl-ACP[acyl-carrier-protein] transferase | 14-methyl-hexa-decanoyl-ACP + CoA ⇌ acyl carrier protein + fa12coa,Anteiso-C17:0 CoA Anteisoheptadecanoyl-CoA | cytosol | 2.3.1.180 | HMPREF9703_RS01700 | -
2-methylbutanoyl-CoA[acyl-carrier-protein] transferase | 2-methylbutanoyl-CoA(4-) + acyl carrier protein ⇌ 2-methylbutanoyl-ACP,2-methylbutyryl-ACP + CoA | cytosol | 2.3.1.180 | HMPREF9703_RS01700 | -
12-methyl-tetra-decanoyl-ACP[acyl-carrier-protein] transferase | 12-methyl-tetra-decanoyl-ACP + CoA ⇌ acyl carrier protein + fa4coa,Anteiso-C15:0 CoA Anteisopentadecanoyl-CoA | cytosol | 2.3.1.180 | HMPREF9703_RS01700 | -
2-methylpropionyl-CoA[acyl-carrier-protein] transferase | acyl carrier protein + isobutyryl-CoA(4-) ⇌ 2-methylpropionyl-ACP,isobutyryl-ACP + CoA | cytosol | 2.3.1.180 | HMPREF9703_RS01700 | -
14-methyl-pentadecanoyl-ACP[acyl-carrier-protein] transferase | 14-methyl-pentadecanoyl-ACP + CoA ⇌ acyl carrier protein + fa6coa,Iso-C16:0 CoA Isohexadecanoyl-CoA | cytosol | 2.3.1.180 | HMPREF9703_RS01700 | -
15-methyl-hexa-decanoyl-ACP[acyl-carrier-protein] transferase | 15-methyl-hexa-decanoyl-ACP + CoA ⇌ acyl carrier protein + fa11coa, Iso-C17:0 CoA Isoheptadecanoyl-CoA | cytosol | 2.3.1.180 | HMPREF9703_RS01700 | -
13-methyl-tetra-decanoyl-ACP[acyl-carrier-protein] transferase | 13-methyl-tetra-decanoyl-ACP + CoA ⇌ acyl carrier protein + fa3coa,Iso-C15:0 CoA Isopentadecanoyl-CoA | cytosol | 2.3.1.180 | HMPREF9703_RS01700 | -
12-methyl-tridecanoyl-ACP[acyl-carrier-protein] transferase | 12-methyl-tridecanoyl-ACP + CoA ⇌ acyl carrier protein + fa1coa,Iso-C14:0 CoA Isotetradecanoyl-CoA | cytosol | 2.3.1.180 | HMPREF9703_RS01700 | -
3-methylbutanoyl-CoA[acyl-carrier-protein] transferase | acyl carrier protein + Isovaleryl-CoA ⇌ 3-methylbutanoyl-ACP,isovaleryl-ACP + CoA | cytosol | 2.3.1.180 | HMPREF9703_RS01700 | -
hexadecanoyl-ACP[acyl-carrier-protein] transferase | CoA + Palmitoyl-ACP (n-C16:0ACP) ⇌ acyl carrier protein + Palmitoyl-CoA (n-C16:0CoA) | cytosol | 2.3.1.180 | HMPREF9703_RS01700 | -
stearyl-ACP[acyl-carrier-protein] transferase | CoA + Octadecanoyl-ACP (n-C18:0ACP) ⇌ acyl carrier protein + Stearoyl-CoA (n-C18:0CoA) | cytosol | 2.3.1.180 | HMPREF9703_RS01700 | -
tetradecanoyl-ACP[acyl-carrier-protein] transferase | CoA + Myristoyl-ACP (n-C14:0ACP) ⇌ acyl carrier protein + Tetradecanoyl-CoA (n-C14:0CoA) | cytosol | 2.3.1.180 | HMPREF9703_RS01700 | -
myristoyl-1-acylglycerol-3-phosphate O-acyltransferase | 1-tetradecanoyl-sn-glycerol 3-phosphate + Tetradecanoyl-CoA (n-C14:0CoA) → CoA + 1,2-ditetradecanoyl-sn-glycerol 3-phosphate | cytosol | 2.3.1.51 | HMPREF9703_RS04015 | -
CDP-diacylglycerol synthetase (n-C14:0) | CTP + H+ + 1,2-ditetradecanoyl-sn-glycerol 3-phosphate → CDP-1,2-ditetradecanoylglycerol + Diphosphate | cytosol | 2.7.7.41 | HMPREF9703_RS05670 | -
Phosphatidylglycerol synthase (n-C14:0) | CDP-1,2-ditetradecanoylglycerol + Glycerol 3-phosphate → CMP + H+ + Phosphatidylglycerophosphate (ditetradecanoyl, n-C14:0) | cytosol | 2.7.8.5 | HMPREF9703_RS06885 | -
stearoyl-1-acylglycerol-3-phosphate O-acyltransferase | 1-octadecanoyl-sn-glycerol 3-phosphate + Stearoyl-CoA (n-C18:0CoA) → CoA + 1,2-dioctadecanoyl-sn-glycerol 3-phosphate | cytosol | 2.3.1.51 | HMPREF9703_RS04015 | -
CDP-diacylglycerol synthetase (n-C18:0) | CTP + H+ + 1,2-dioctadecanoyl-sn-glycerol 3-phosphate → CDP-1,2-dioctadecanoylglycerol + Diphosphate | cytosol | 2.7.7.41 | HMPREF9703_RS05670 | -
Phosphatidylglycerol synthase (n-C18:0) | CDP-1,2-dioctadecanoylglycerol + Glycerol 3-phosphate → CMP + H+ + Phosphatidylglycerophosphate (dioctadecanoyl, n-C18:0) | cytosol | 2.7.8.5 | HMPREF9703_RS06885 | -
phosphatidylglycerol phosphate phosphatase (n-C18:0) | H2O + Phosphatidylglycerophosphate (dioctadecanoyl, n-C18:0) → Phosphatidylglycerol (dioctadecanoyl, n-C18:0) + phosphate | cytosol | 3.1.3.27 | - | -
stearoyl-cardiolipin synthase | 2 Phosphatidylglycerol (dioctadecanoyl, n-C18:0) ⇌ cardiolipin (tetraoctadecanoyl, n-C18:0) + Glycerol | cytosol | 2.7.8.- | HMPREF9703_RS06210 | -
myristoyl-cardiolipin synthase | 2 Phosphatidylglycerol (ditetradecanoyl, n-C14:0) ⇌ cardiolipin (tetratetradecanoyl, n-C14:0) + Glycerol | cytosol | 2.7.8.- | HMPREF9703_RS06210 | -
palmitoyl-cardiolipin synthase | 2 Phosphatidylglycerol (dihexadecanoyl, n-C16:0) ⇌ cardiolipin (tetrahexadecanoyl, n-C16:0) + Glycerol | cytosol | 2.7.8.- | HMPREF9703_RS06210 | -
anteisopentadecanoyl-cardiolipin synthase | 2 Phosphatidylglycerol (12-methyl-tetradecanoyl, anteiso-C15) ⇌ cardiolipin (12-methyl-tetradecanoyl, anteiso-C15) + Glycerol | cytosol | 2.7.8.- | HMPREF9703_RS06210 | -
anteisoheptadecanoyl-cardiolipin synthase | 2 Phosphatidylglycerol (14-methyl-hexadecanoyl, anteiso-C17) ⇌ cardiolipin (14-methyl-hexadecanoyl, anteiso-C17) + Glycerol | cytosol | 2.7.8.- | HMPREF9703_RS06210 | -
isotetradecanoyl-cardiolipin synthase | 2 Phosphatidylglycerol (12-methyltridecanoyl, iso-C14) ⇌ cardiolipin (12-methyl-tridecanoyl, iso-C14) + Glycerol | cytosol | 2.7.8.- | HMPREF9703_RS06210 | -
isopentadecanoyl-cardiolipin synthase | 2 Phosphatidylglycerol (13-methyltetradecanoyl, iso-C15) ⇌ cardiolipin (13-methyl-tetradecanoyl, iso-C15) + Glycerol | cytosol | 2.7.8.- | HMPREF9703_RS06210 | -
isohexadecanoyl-cardiolipin synthase | 2 Phosphatidylglycerol (14-methylpentadecanoyl, iso-C16) ⇌ cardiolipin (14-methyl-pentadecanoyl, iso-C16) + Glycerol | cytosol | 2.7.8.- | HMPREF9703_RS06210 | -
isoheptadecanoyl-cardiolipin synthase | 2 Phosphatidylglycerol (15-methyl-hexadecanoyl, iso-C17) ⇌ cardiolipin (15-methyl-hexadecanoyl, iso-C17) + Glycerol | cytosol | 2.7.8.- | HMPREF9703_RS06210 | -
Glycerol Kinase | ATP + Glycerol → ADP + Glycerol 3-phosphate + H+ | cytosol | 2.7.1.30 | HMPREF9703_RS00135 | -
glycerol-3-phosphate acyltransferase (C12:0) | Dodecanoyl-ACP (n-C12:0ACP) + Glycerol 3-phosphate → 1-acyl-sn-glycerol 3-phosphate(2-) + acyl carrier protein | cytosol | 2.3.1.15 | HMPREF9703_RS06630 and HMPREF9703_RS05200 | -
1-tetradecanoyl-sn-glycerol 3-phosphate O-acyltransferase (n-C12:0) | 1-acyl-sn-glycerol 3-phosphate(2-) + Dodecanoyl-ACP (n-C12:0ACP) → acyl carrier protein + 1,2-didodecanoyl-sn-glycerol 3-phosphate | cytosol | 2.3.1.51 | HMPREF9703_RS04015 | -
CDP-diacylglycerol synthetase (n-C12:0) | CTP + H+ + 1,2-didodecanoyl-sn-glycerol 3-phosphate → CDP-1,2-didodecanoylglycerol + Diphosphate | cytosol | 2.7.7.41 | HMPREF9703_RS05670 | -
Phosphatidylglycerol synthase (n-C12:0) | CDP-1,2-didodecanoylglycerol + Glycerol 3-phosphate → CMP + H+ + Phosphatidylglycerophosphate (didodecanoyl, n-C12:0) | cytosol | 2.7.8.5 | HMPREF9703_RS06885 | -
glycerol-3-phosphate acyltransferase (C14:0) | Glycerol 3-phosphate + Myristoyl-ACP (n-C14:0ACP) → 1-tetradecanoyl-sn-glycerol 3-phosphate + acyl carrier protein | cytosol | 2.3.1.15 | HMPREF9703_RS06630 and HMPREF9703_RS05200 | -
1-tetradecanoyl-sn-glycerol 3-phosphate O-acyltransferase (n-C14:0) | 1-tetradecanoyl-sn-glycerol 3-phosphate + Myristoyl-ACP (n-C14:0ACP) → acyl carrier protein + 1,2-ditetradecanoyl-sn-glycerol 3-phosphate | cytosol | 2.3.1.51 | HMPREF9703_RS04015 | -
glycerol-3-phosphate acyltransferase (C14:1) | Glycerol 3-phosphate + cis-tetradec-7-enoyl-[acyl-carrier protein] (n-C14:1) → 1-tetradec-7-enoyl-sn-glycerol 3-phosphate + acyl carrier protein | cytosol | 2.3.1.15 | HMPREF9703_RS06630 and HMPREF9703_RS05200 | -
1-tetradec-7-enoyl-sn-glycerol 3-phosphate O-acyltransferase (n-C14:1) | 1-tetradec-7-enoyl-sn-glycerol 3-phosphate + cis-tetradec-7-enoyl-[acyl-carrier protein] (n-C14:1) → acyl carrier protein + 1,2-ditetradec-7-enoyl-sn-glycerol 3-phosphate | cytosol | 2.3.1.51 | HMPREF9703_RS04015 | -
CDP-diacylglycerol synthetase (n-C14:1) | CTP + H+ + 1,2-ditetradec-7-enoyl-sn-glycerol 3-phosphate → CDP-1,2-ditetradec-7-enoylglycerol + Diphosphate | cytosol | 2.7.7.41 | HMPREF9703_RS05670 | -
Phosphatidylglycerol synthase (n-C14:1) | CDP-1,2-ditetradec-7-enoylglycerol + Glycerol 3-phosphate → CMP + H+ + Phosphatidylglycerophosphate (ditetradec-7-enoyl, n-C14:1) | cytosol | 2.7.8.5 | HMPREF9703_RS06885 | -
glycerol-3-phosphate acyltransferase (C16:0) | Glycerol 3-phosphate + Palmitoyl-ACP (n-C16:0ACP) → 1-hexadecanoyl-sn-glycerol 3-phosphate + acyl carrier protein | cytosol | 2.3.1.15 | HMPREF9703_RS06630 and HMPREF9703_RS05200 | -
palmitoyl-1-acylglycerol-3-phosphate O-acyltransferase | 1-hexadecanoyl-sn-glycerol 3-phosphate + Palmitoyl-CoA (n-C16:0CoA) → CoA + 1,2-dihexadecanoyl-sn-glycerol 3-phosphate | cytosol | 2.3.1.51 | HMPREF9703_RS04015 | -
CDP-diacylglycerol synthetase (n-C16:0) | CTP + H+ + 1,2-dihexadecanoyl-sn-glycerol 3-phosphate → CDP-1,2-dihexadecanoylglycerol + Diphosphate | cytosol | 2.7.7.41 | HMPREF9703_RS05670 | -
Phosphatidylglycerol synthase (n-C16:0) | CDP-1,2-dihexadecanoylglycerol + Glycerol 3-phosphate → CMP + H+ + Phosphatidylglycerophosphate (dihexadecanoyl, n-C16:0) | cytosol | 2.7.8.5 | HMPREF9703_RS06885 | -
1-hexadecanoyl-sn-glycerol 3-phosphate O-acyltransferase (n-C16:0) | 1-hexadecanoyl-sn-glycerol 3-phosphate + Palmitoyl-ACP (n-C16:0ACP) → acyl carrier protein + 1,2-dihexadecanoyl-sn-glycerol 3-phosphate | cytosol | 2.3.1.51 | HMPREF9703_RS04015 | -
glycerol-3-phosphate acyltransferase (C16:1) | Glycerol 3-phosphate + cis-hexadec-9-enoyl-[acyl-carrier protein] (n-C16:1) → 1-hexadec-9-enoyl-sn-glycerol 3-phosphate + acyl carrier protein | cytosol | 2.3.1.15 | HMPREF9703_RS06630 and HMPREF9703_RS05200 | -
1-hexadec-7-enoyl-sn-glycerol 3-phosphate O-acyltransferase (n-C16:1) | 1-hexadec-9-enoyl-sn-glycerol 3-phosphate + cis-hexadec-9-enoyl-[acyl-carrier protein] (n-C16:1) → acyl carrier protein + 1,2-dihexadec-9-enoyl-sn-glycerol 3-phosphate | cytosol | 2.3.1.51 | HMPREF9703_RS04015 | -
CDP-diacylglycerol synthetase (n-C16:1) | CTP + H+ + 1,2-dihexadec-9-enoyl-sn-glycerol 3-phosphate → CDP-1,2-dihexadec-9-enoylglycerol + Diphosphate | cytosol | 2.7.7.41 | HMPREF9703_RS05670 | -
Phosphatidylglycerol synthase (n-C16:1) | CDP-1,2-dihexadec-9-enoylglycerol + Glycerol 3-phosphate → CMP + H+ + Phosphatidylglycerophosphate (dihexadec-9-enoyl, n-C16:1) | cytosol | 2.7.8.5 | HMPREF9703_RS06885 | -
glycerol-3-phosphate acyltransferase (C18:0) | Glycerol 3-phosphate + Octadecanoyl-ACP (n-C18:0ACP) → 1-octadecanoyl-sn-glycerol 3-phosphate + acyl carrier protein | cytosol | 2.3.1.15 | HMPREF9703_RS06630 and HMPREF9703_RS05200 | -
1-octadecanoyl-sn-glycerol 3-phosphate O-acyltransferase (n-C18:0) | 1-octadecanoyl-sn-glycerol 3-phosphate + Octadecanoyl-ACP (n-C18:0ACP) → acyl carrier protein + 1,2-dioctadecanoyl-sn-glycerol 3-phosphate | cytosol | 2.3.1.51 | HMPREF9703_RS04015 | -
glycerol-3-phosphate acyltransferase (C18:1) | Glycerol 3-phosphate + cis-octadec-11-enoyl-[acyl-carrier protein] (n-C18:1) → 1-octadec-11-enoyl-sn-glycerol 3-phosphate + acyl carrier protein | cytosol | 2.3.1.15 | HMPREF9703_RS05200 and HMPREF9703_RS06630 | -
1-octadec-7-enoyl-sn-glycerol 3-phosphate O-acyltransferase (n-C18:1) | 1-octadec-11-enoyl-sn-glycerol 3-phosphate + cis-octadec-11-enoyl-[acyl-carrier protein] (n-C18:1) → acyl carrier protein + 1,2-dioctadec-11-enoyl-sn-glycerol 3-phosphate | cytosol | 2.3.1.51 | HMPREF9703_RS04015 | -
CDP-diacylglycerol synthetase (n-C18:1) | CTP + H+ + 1,2-dioctadec-11-enoyl-sn-glycerol 3-phosphate → CDP-1,2-dioctadec-11-enoylglycerol + Diphosphate | cytosol | 2.7.7.41 | HMPREF9703_RS05670 | -
Phosphatidylglycerol synthase (n-C18:1) | CDP-1,2-dioctadec-11-enoylglycerol + Glycerol 3-phosphate → CMP + H+ + Phosphatidylglycerophosphate (dioctadec-11-enoyl, n-C18:1) | cytosol | 2.7.8.5 | HMPREF9703_RS06885 | -
anteisopentadecanoyl-glycerol-3-phosphate O-acyltransferase | fa4coa,Anteiso-C15:0 CoA Anteisopentadecanoyl-CoA + Glycerol 3-phosphate + H+ → 1-anteisopentadecanoyl-sn-glycerol 3-phosphate (12-methyl-tetradecanoyl, anteiso-C15) + CoA | cytosol | 2.3.1.15 | HMPREF9703_RS06630 and HMPREF9703_RS05200 | -
anteisopentadecanoyl-1-acylglycerol-3-phosphate O-acyltransferase | 1-anteisopentadecanoyl-sn-glycerol 3-phosphate (12-methyl-tetradecanoyl, anteiso-C15) + fa4coa,Anteiso-C15:0 CoA Anteisopentadecanoyl-CoA → CoA + H+ + 1,2-dianteisopentadecanoyl-sn-glycerol 3-phosphate (12-methyl-tetradecanoyl, anteiso-C15) | cytosol | 2.3.1.51 | HMPREF9703_RS04015 | -
anteisopentadecanoyl-phosphatidate cytidylyltransferase | CTP + H+ + 1,2-dianteisopentadecanoyl-sn-glycerol 3-phosphate (12-methyl-tetradecanoyl, anteiso-C15) → CDP-1,2-dianteisopentadecanoylglycerol (12-methyl-tetradecanoyl, anteiso-C15) + Diphosphate | cytosol | 2.7.7.41 | HMPREF9703_RS05670 | -
anteisopentadecanoyl-CDPdiacylglycerolsn-glycerol-3-phosphate 3-phosphatidyltransferase | CDP-1,2-dianteisopentadecanoylglycerol (12-methyl-tetradecanoyl, anteiso-C15) + Glycerol 3-phosphate → CMP + H+ + Phosphatidylglycerophosphate (12-methyl-tetradecanoyl, anteiso-C15) | cytosol | 2.7.8.5 | HMPREF9703_RS06885 | -
anteisoheptadecanoyl-glycerol-3-phosphate O-acyltransferase | fa12coa,Anteiso-C17:0 CoA Anteisoheptadecanoyl-CoA + Glycerol 3-phosphate → 1-anteisoheptadecanoyl-sn-glycerol 3-phosphate (14-methyl-hexadecanoyl, anteiso-C17) + CoA | cytosol | 2.3.1.15 | HMPREF9703_RS05200 and HMPREF9703_RS06630 | -
anteisoheptadecanoyl-1-acylglycerol-3-phosphate O-acyltransferase | 1-anteisoheptadecanoyl-sn-glycerol 3-phosphate (14-methyl-hexadecanoyl, anteiso-C17) + fa12coa,Anteiso-C17:0 CoA Anteisoheptadecanoyl-CoA → CoA + 1,2-dianteisoheptadecanoyl-sn-glycerol 3-phosphate (14-methyl-hexadecanoyl, anteiso-C17) | cytosol | 2.3.1.51 | HMPREF9703_RS04015 | -
anteisoheptadecanoyl-phosphatidate cytidylyltransferase | CTP + H+ + 1,2-dianteisoheptadecanoyl-sn-glycerol 3-phosphate (14-methyl-hexadecanoyl, anteiso-C17) → CDP-1,2-dianteisoheptadecanoylglycerol (14-methyl-hexadecanoyl, anteiso-C17) + Diphosphate | cytosol | 2.7.7.41 | HMPREF9703_RS05670 | -
anteisoheptadecanoyl-CDPdiacylglycerolsn-glycerol-3-phosphate 3-phosphatidyltransferase | CDP-1,2-dianteisoheptadecanoylglycerol (14-methyl-hexadecanoyl, anteiso-C17) + Glycerol 3-phosphate → CMP + H+ + Phosphatidylglycerophosphate (14-methyl-hexadecanoyl, anteiso-C17) | cytosol | 2.7.8.5 | HMPREF9703_RS06885 | -
anteisoheptadecanoyl-Phosphatidylglycerophosphate phosphohydrolase | H2O + Phosphatidylglycerophosphate (14-methyl-hexadecanoyl, anteiso-C17) → Phosphatidylglycerol (14-methyl-hexadecanoyl, anteiso-C17) + phosphate | cytosol | 3.1.3.27 | - | -
anteisoheptadecanoyl-CDPdiacylglycerol-serine O-phosphatidyltransferase | CDP-1,2-dianteisoheptadecanoylglycerol (14-methyl-hexadecanoyl, anteiso-C17) + L-serine → CMP + H+ + Phosphatidylserine (14-methyl-hexadecanoyl, anteiso-C17) | cytosol | 2.7.8.8 | - | -
anteisoheptadecanoyl-phosphatidylserine decarboxylase | H+ + Phosphatidylserine (14-methyl-hexadecanoyl, anteiso-C17) → CO2 + Phosphatidylethanolamine (14-methyl-hexadecanoyl, anteiso-C17) | cytosol | 4.1.1.65 | - | -
isotetradecanoyl-glycerol-3-phosphate O-acyltransferase | Glycerol 3-phosphate + H+ + fa1coa,Iso-C14:0 CoA Isotetradecanoyl-CoA → 1-isotetradecanoyl-sn-glycerol 3-phosphate (12-methyl-tridecanoyl, iso-C14) + CoA | cytosol | 2.3.1.15 | HMPREF9703_RS06630 and HMPREF9703_RS05200 | -
isotetradecanoyl-1-acylglycerol-3-phosphate O-acyltransferase | 1-isotetradecanoyl-sn-glycerol 3-phosphate (12-methyl-tridecanoyl, iso-C14) + fa1coa,Iso-C14:0 CoA Isotetradecanoyl-CoA → CoA + H+ + 1,2-diisotetradecanoyl-sn-glycerol 3-phosphate (12-methyl-tridecanoyl, iso-C14) | cytosol | 2.3.1.51 | HMPREF9703_RS04015 | -
isotetradecanoyl-phosphatidate cytidylyltransferase | CTP + H+ + 1,2-diisotetradecanoyl-sn-glycerol 3-phosphate (12-methyl-tridecanoyl, iso-C14) → CDP-1,2-diisotetradecanoylglycerol (12-methyl-tridecanoyl, iso-C14) + Diphosphate | cytosol | 2.7.7.41 | HMPREF9703_RS05670 | -
isotetradecanoyl-CDPdiacylglycerolsn-glycerol-3-phosphate 3-phosphatidyltransferase | CDP-1,2-diisotetradecanoylglycerol (12-methyl-tridecanoyl, iso-C14) + Glycerol 3-phosphate → CMP + H+ + Phosphatidylglycerophosphate (12-methyltridecanoyl, iso-C14) | cytosol | 2.7.8.5 | HMPREF9703_RS06885 | -
isopentadecanoyl-glycerol-3-phosphate O-acyltransferase | Glycerol 3-phosphate + H+ + fa3coa,Iso-C15:0 CoA Isopentadecanoyl-CoA → 1-isopentadecanoyl-sn-glycerol 3-phosphate (13-methyl-tetradecanoyl, iso-C15) + CoA | cytosol | 2.3.1.15 | HMPREF9703_RS05200 and HMPREF9703_RS06630 | -
isopentadecanoyl-1-acylglycerol-3-phosphate O-acyltransferase | 1-isopentadecanoyl-sn-glycerol 3-phosphate (13-methyl-tetradecanoyl, iso-C15) + fa3coa,Iso-C15:0 CoA Isopentadecanoyl-CoA → CoA + H+ + 1,2-diisopentadecanoyl-sn-glycerol 3-phosphate (13-methyl-tetradecanoyl, iso-C15) | cytosol | 2.3.1.51 | HMPREF9703_RS04015 | -
isopentadecanoyl-phosphatidate cytidylyltransferase | CTP + H+ + 1,2-diisopentadecanoyl-sn-glycerol 3-phosphate (13-methyl-tetradecanoyl, iso-C15) → CDP-1,2-diisopentadecanoylglycerol (13-methyl-tetradecanoyl, iso-C15) + Diphosphate | cytosol | 2.7.7.41 | HMPREF9703_RS05670 | -
isopentadecanoyl-CDPdiacylglycerolsn-glycerol-3-phosphate 3-phosphatidyltransferase | CDP-1,2-diisopentadecanoylglycerol (13-methyl-tetradecanoyl, iso-C15) + Glycerol 3-phosphate → CMP + H+ + Phosphatidylglycerophosphate (13-methyltetradecanoyl, iso-C15) | cytosol | 2.7.8.5 | HMPREF9703_RS06885 | -
isohexadecanoyl-glycerol-3-phosphate O-acyltransferase | Glycerol 3-phosphate + H+ + fa6coa,Iso-C16:0 CoA Isohexadecanoyl-CoA → 1-isohexadecanoyl-sn-glycerol 3-phosphate (14-methyl-pentadecanoyl, iso-C16) + CoA | cytosol | 2.3.1.15 | HMPREF9703_RS05200 and HMPREF9703_RS06630 | -
isohexadecanoyl-1-acylglycerol-3-phosphate O-acyltransferase | 1-isohexadecanoyl-sn-glycerol 3-phosphate (14-methyl-pentadecanoyl, iso-C16) + fa6coa,Iso-C16:0 CoA Isohexadecanoyl-CoA → CoA + H+ + 1,2-diisohexadecanoyl-sn-glycerol 3-phosphate (14-methyl-pentadecanoyl, iso-C16) | cytosol | 2.3.1.51 | HMPREF9703_RS04015 | -
isohexadecanoyl-phosphatidate cytidylyltransferase | CTP + H+ + 1,2-diisohexadecanoyl-sn-glycerol 3-phosphate (14-methyl-pentadecanoyl, iso-C16) → CDP-1,2-diisohexadecanoylglycerol (14-methyl-pentadecanoyl, iso-C16) + Diphosphate | cytosol | 2.7.7.41 | HMPREF9703_RS05670 | -
isohexadecanoyl-CDPdiacylglycerolsn-glycerol-3-phosphate 3-phosphatidyltransferase | CDP-1,2-diisohexadecanoylglycerol (14-methyl-pentadecanoyl, iso-C16) + Glycerol 3-phosphate → CMP + H+ + Phosphatidylglycerophosphate (14-methylpentadecanoyl, iso-C16) | cytosol | 2.7.8.5 | HMPREF9703_RS06885 | -
isoheptadecanoyl-glycerol-3-phosphate O-acyltransferase | Glycerol 3-phosphate + fa11coa, Iso-C17:0 CoA Isoheptadecanoyl-CoA → 1-isoheptadecanoyl-sn-glycerol 3-phosphate (15-methyl-hexadecanoyl, iso-C17) + CoA | cytosol | 2.3.1.15 | HMPREF9703_RS05200 and HMPREF9703_RS06630 | -
isoheptadecanoyl-1-acylglycerol-3-phosphate O-acyltransferase | 1-isoheptadecanoyl-sn-glycerol 3-phosphate (15-methyl-hexadecanoyl, iso-C17) + fa11coa, Iso-C17:0 CoA Isoheptadecanoyl-CoA → CoA + 1,2-diisoheptadecanoyl-sn-glycerol 3-phosphate (15-methyl-hexadecanoyl, iso-C17) | cytosol | 2.3.1.51 | HMPREF9703_RS04015 | -
isoheptadecanoyl-phosphatidate cytidylyltransferase | CTP + H+ + 1,2-diisoheptadecanoyl-sn-glycerol 3-phosphate (15-methyl-hexadecanoyl, iso-C17) → CDP-1,2-diisoheptadecanoylglycerol (15-methyl-hexadecanoyl, iso-C17) + Diphosphate | cytosol | 2.7.7.41 | HMPREF9703_RS05670 | -
isoheptadecanoyl-CDPdiacylglycerolsn-glycerol-3-phosphate 3-phosphatidyltransferase | CDP-1,2-diisoheptadecanoylglycerol (15-methyl-hexadecanoyl, iso-C17) + Glycerol 3-phosphate → CMP + H+ + Phosphatidylglycerophosphate (15-methyl-hexadecanoyl, iso-C17) | cytosol | 2.7.8.5 | HMPREF9703_RS06885 | -
isoheptadecanoyl-Phosphatidylglycerophosphate phosphohydrolase | H2O + Phosphatidylglycerophosphate (15-methyl-hexadecanoyl, iso-C17) → Phosphatidylglycerol (15-methyl-hexadecanoyl, iso-C17) + phosphate | cytosol | 3.1.3.27 | - | -
isoheptadecanoyl-CDPdiacylglycerol-serine O-phosphatidyltransferase | CDP-1,2-diisoheptadecanoylglycerol (15-methyl-hexadecanoyl, iso-C17) + L-serine → CMP + H+ + Phosphatidylserine (15-methyl-hexadecanoyl, iso-C17) | cytosol | 2.7.8.8 | - | -
isoheptadecanoyl-phosphatidylserine decarboxylase | H+ + Phosphatidylserine (15-methyl-hexadecanoyl, iso-C17) → CO2 + Phosphatidylethanolamine (15-methyl-hexadecanoyl, iso-C17) | cytosol | 4.1.1.65 | - | -
glycerol-3-phosphate cytidylyltransferase | CTP + Glycerol 3-phosphate + H+ → CDPglycerol + Diphosphate | cytosol | 2.7.7.39 | - | -
Glycerol-3-Phosphate Dehydrogenase (NAD) | Glycerol 3-phosphate + NAD+ ⇌ Dihydroxyacetone phosphate + H+ + NADH | cytosol | 1.1.1.94 | HMPREF9703_RS06415 | -
glycerol-3-phosphate dehydrogenase (NADP) | Glycerol 3-phosphate + NADP+ → Dihydroxyacetone phosphate + H+ + NADPH | cytosol | 1.1.1.94 | HMPREF9703_RS06415 | -
glycerol 3 phosphate oxidase | Glycerol 3-phosphate + O2 → Dihydroxyacetone phosphate + Hydrogen peroxide | cytosol | 1.1.3.21 | HMPREF9703_RS00130 | -
Phosphatidylserine syntase (n-C18:0) | CDP-1,2-dioctadecanoylglycerol + L-serine → CMP + H+ + phosphatidylserine (dioctadecanoyl, n-C18:0) | cytosol | 2.7.8.8 | - | -
Phosphatidylserine decarboxylase (n-C18:0) | H+ + phosphatidylserine (dioctadecanoyl, n-C18:0) → CO2 + phosphatidylethanolamine (dioctadecanoyl, n-C18:0) | cytosol | 4.1.1.65 | - | -
diacylglycerol kinase (n-C12:0) | 1,2-Diacyl-sn-glycerol (didodecanoyl, n-C12:0) + ATP → ADP + H+ + 1,2-didodecanoyl-sn-glycerol 3-phosphate | cytosol | 2.7.1.107 | HMPREF9703_RS05395 | -
diacylglycerol kinase (n-C14:0) | 1,2-Diacyl-sn-glycerol (ditetradecanoyl, n-C14:0) + ATP → ADP + H+ + 1,2-ditetradecanoyl-sn-glycerol 3-phosphate | cytosol | 2.7.1.107 | HMPREF9703_RS05395 | -
diacylglycerol kinase (n-C14:1) | 1,2-Diacyl-sn-glycerol (ditetradec-7-enoyl, n-C14:1) + ATP → ADP + H+ + 1,2-ditetradec-7-enoyl-sn-glycerol 3-phosphate | cytosol | 2.7.1.107 | HMPREF9703_RS05395 | -
diacylglycerol kinase (n-C16:0) | 1,2-Diacyl-sn-glycerol (dihexadecanoyl, n-C16:0) + ATP → ADP + H+ + 1,2-dihexadecanoyl-sn-glycerol 3-phosphate | cytosol | 2.7.1.107 | HMPREF9703_RS05395 | -
diacylglycerol kinase (n-C16:1) | 1,2-Diacyl-sn-glycerol (dihexadec-9-enoyl, n-C16:1) + ATP → ADP + H+ + 1,2-dihexadec-9-enoyl-sn-glycerol 3-phosphate | cytosol | 2.7.1.107 | HMPREF9703_RS05395 | -
diacylglycerol kinase (n-C18:0) | 1,2-Diacyl-sn-glycerol (dioctadecanoyl, n-C18:0) + ATP → ADP + H+ + 1,2-dioctadecanoyl-sn-glycerol 3-phosphate | cytosol | 2.7.1.107 | HMPREF9703_RS05395 | -
diacylglycerol kinase (n-C18:1) | 1,2-Diacyl-sn-glycerol (dioctadec-11-enoyl, n-C18:1) + ATP → ADP + H+ + 1,2-dioctadec-11-enoyl-sn-glycerol 3-phosphate | cytosol | 2.7.1.107 | HMPREF9703_RS05395 | -
Glycerophosphodiester Phosphodiesterase (Glycerophosphocholine) | sn-Glycero-3-phosphocholine + H2O → Choline + Glycerol 3-phosphate + H+ | cytosol | 3.1.4.2, 3.1.4.46 | HMPREF9703_RS00090 | -
Glycerophosphodiester phosphodiesterase (Glycerophosphoethanolamine) | sn-Glycero-3-phosphoethanolamine + H2O → Ethanolamine + Glycerol 3-phosphate + H+ | cytosol | 3.1.4.46 | HMPREF9703_RS00090 | -
Glycerophosphodiester phosphodiesterase (Glycerophosphoglycerol) | Glycerophosphoglycerol + H2O → Glycerol 3-phosphate + Glycerol + H+ | cytosol | 3.1.4.46 | HMPREF9703_RS00090 | -
anteisoheptadecanoyl-Diacylglycerol kinase | 1,2-Dianteisoheptadecanoyl-sn-glycerol + ATP → ADP + H+ + 1,2-dianteisoheptadecanoyl-sn-glycerol 3-phosphate (14-methyl-hexadecanoyl, anteiso-C17) | cytosol | 2.7.1.107 | HMPREF9703_RS05395 | -
anteisopentadecanoyl-Diacylglycerol kinase | 1,2-Dianteisopentadecanoyl-sn-glycerol + ATP → ADP + H+ + 1,2-dianteisopentadecanoyl-sn-glycerol 3-phosphate (12-methyl-tetradecanoyl, anteiso-C15) | cytosol | 2.7.1.107 | HMPREF9703_RS05395 | -
isoheptadecanoyl-Diacylglycerol kinase | 1,2-Diisoheptadecanoyl-sn-glycerol + ATP → ADP + H+ + 1,2-diisoheptadecanoyl-sn-glycerol 3-phosphate (15-methyl-hexadecanoyl, iso-C17) | cytosol | 2.7.1.107 | HMPREF9703_RS05395 | -
isohexadecanoyl-Diacylglycerol kinase | 1,2-Diisohexadecanoyl-sn-glycerol + ATP → ADP + H+ + 1,2-diisohexadecanoyl-sn-glycerol 3-phosphate (14-methyl-pentadecanoyl, iso-C16) | cytosol | 2.7.1.107 | HMPREF9703_RS05395 | -
isopentadecanoyl-Diacylglycerol kinase | 1,2-Diisopentadecanoyl-sn-glycerol + ATP → ADP + H+ + 1,2-diisopentadecanoyl-sn-glycerol 3-phosphate (13-methyl-tetradecanoyl, iso-C15) | cytosol | 2.7.1.107 | HMPREF9703_RS05395 | -
isotetradecanoyl-Diacylglycerol kinase | 1,2-Diisotetradecanoyl-sn-glycerol + ATP → ADP + H+ + 1,2-diisotetradecanoyl-sn-glycerol 3-phosphate (12-methyl-tridecanoyl, iso-C14) | cytosol | 2.7.1.107 | HMPREF9703_RS05395 | -

Genes: HMPREF9703_RS01700, HMPREF9703_RS04015, HMPREF9703_RS06210, HMPREF9703_RS05395, HMPREF9703_RS05670, HMPREF9703_RS06630, HMPREF9703_RS05200, HMPREF9703_RS06415, HMPREF9703_RS00130, HMPREF9703_RS00135, HMPREF9703_RS00090, HMPREF9703_RS06885

Subsystem: Glycerophospholipid metabolism